Organism: Chryseobacterium polytrichastri. Proteins placed by automatic annotation (unreviewed entries).

Sub-pathway: L-leucine from 3-methyl-2-oxobutanoate
Step 2 of 4: 3-isopropylmalate dehydratase (EC 4.2.1.33). Genes: leuC (SAMN05444267_1001112, A0A1M6PTQ0), leuD (SAMN05444267_1001113, A0A1M6PTR3)
  (2R,3S)-3-isopropylmalate = (2S)-2-isopropylmalate [RHEA:32287]
Step 3 of 4: 3-isopropylmalate dehydrogenase (EC 1.1.1.85). Genes: leuB (SAMN05444267_1001114, A0A1M6PTU0)
  (2R,3S)-3-isopropylmalate + NAD(+) = 4-methyl-2-oxopentanoate + CO2 + NADH [RHEA:32271]
Step 4 of 4: branched-chain-amino-acid transaminase (EC 2.6.1.42). Genes: ilvE (SAMN05444267_102121, A0A1M7C1Y5)
  L-isoleucine + 2-oxoglutarate = (S)-3-methyl-2-oxopentanoate + L-glutamate [RHEA:24801]
  L-leucine + 2-oxoglutarate = 4-methyl-2-oxopentanoate + L-glutamate [RHEA:18321]
  L-valine + 2-oxoglutarate = 3-methyl-2-oxobutanoate + L-glutamate [RHEA:24813]
Step 4 of 4: branched-chain-amino-acid transaminase (EC 2.6.1.42). Genes: SAMN05444267_101218 (A0A1M6XXQ3)
  L-isoleucine + 2-oxoglutarate = (S)-3-methyl-2-oxopentanoate + L-glutamate [RHEA:24801]
  L-valine + 2-oxoglutarate = 3-methyl-2-oxobutanoate + L-glutamate [RHEA:24813]
  L-leucine + 2-oxoglutarate = 4-methyl-2-oxopentanoate + L-glutamate [RHEA:18321]

Pathway: L-leucine biosynthesis (amino-acid biosynthesis) in Chryseobacterium polytrichastri.
